Protoheme biosynthesis in Pichia membranifaciens

Class: Porphyrin-containing compound metabolism. Proteins placed by automatic annotation (unreviewed entries).

Other members. Genes: PMKS-002944 (A0A1Q2YIS8)
